One subsystem of 16bestgem Fucus serratus MALE, a genome-scale metabolic model of Fucus serratus: 5 reactions and 12 genes.

- ethanolamine + ATP → H+ + O-phosphoethanolamine + ADP in the cytosol. ATP:ethanolamine O-phosphotransferase, encoded by (F_serratus_M_contig669_17699_1) or (F_serratus_M_contig3286_10561_1 and F_serratus_M_contig80_19360_1) or (F_serratus_M_contig632_17189_1).
- S-adenosyl-L-methionine + O-phosphoethanolamine → H+ + S-adenosyl-L-homocysteine + N-methylethanolamine phosphate in the cytosol. phosphoethanolamine N-methyltransferase, encoded by (F_serratus_M_contig1019_257_1) or (F_serratus_M_contig72_18422_1) or (F_serratus_M_contig601_16663_1 and F_serratus_M_contig66_17573_1) or (F_serratus_M_contig1049_489_1 and F_serratus_M_contig310_10037_1 and F_serratus_M_contig1049_490_1).
- S-adenosyl-L-methionine + N-methylethanolamine phosphate → H+ + N-dimethylethanolamine phosphate + S-adenosyl-L-homocysteine in the cytosol. phosphoethanolamine N-methyltransferase, encoded by (F_serratus_M_contig601_16663_1 and F_serratus_M_contig66_17573_1) or (F_serratus_M_contig72_18422_1) or (F_serratus_M_contig1049_489_1 and F_serratus_M_contig310_10037_1 and F_serratus_M_contig1049_490_1) or (F_serratus_M_contig1019_257_1).
- S-adenosyl-L-methionine + N-dimethylethanolamine phosphate → S-adenosyl-L-homocysteine + H+ + phosphocholine in the cytosol. phosphoethanolamine N-methyltransferase, encoded by (F_serratus_M_contig72_18422_1) or (F_serratus_M_contig601_16663_1 and F_serratus_M_contig66_17573_1) or (F_serratus_M_contig1049_489_1 and F_serratus_M_contig310_10037_1 and F_serratus_M_contig1049_490_1) or (F_serratus_M_contig1019_257_1).
- phosphocholine + H2O → choline + phosphate in the cytosol. Phosphocholine phosphohydrolase, encoded by F_serratus_M_contig91_20505_1.

Subsystem: choline biosynthesis I